Organism: Marchantia polymorpha
Source: MapMan bin assignment (MapMan store resource 538)

Small (1):
mapoly0051s0092

RopGAP activities (4):
mapoly0008s0253, mapoly0055s0122, mapoly0016s0151, mapoly0059s0060

RopGEF guanine nucleotide exchange factor activities (3):
mapoly0171s0028, mapoly0021s0072, mapoly0039s0099

Guanine nucleotide dissociation inhibitor (2):
mapoly0021s0134, mapoly0029s0034

Effector activities (1):
mapoly0067s0087

Interactive protein kinase of activity (1):
mapoly0005s0273

MapMan bin: Multi-process regulation > ROP-GTPase regulatory system
Identifier: 27.5
Parent bin: Multi-process regulation
Child terms with annotated genes: Multi-process regulation > ROP-GTPase regulatory system > small GTPase (ROP) (1); Multi-process regulation > ROP-GTPase regulatory system > RopGAP GTPase-activating activities (4); Multi-process regulation > ROP-GTPase regulatory system > RopGEF guanine nucleotide exchange factor activities (3); Multi-process regulation > ROP-GTPase regulatory system > guanine nucleotide dissociation inhibitor (RopGDI) (2); Multi-process regulation > ROP-GTPase regulatory system > ROP GTPase effector activities (1); Multi-process regulation > ROP-GTPase regulatory system > interactive protein kinase of ROP-GTPase activity (RBK/RRK) (1)
